Lipoprotein biosynthesis (N-acyl transfer) in Bordetella genomosp. 7

Class: Protein modification. Proteins placed by automatic annotation (unreviewed entries).

Member: apolipoprotein N-acyltransferase (EC 2.3.1.269). Genes: lnt (CAL19_13810, A0A261R0F6)
  N-terminal S-1,2-diacyl-sn-glyceryl-L-cysteinyl-[lipoprotein] + a glycerophospholipid = N-acyl-S-1,2-diacyl-sn-glyceryl-L-cysteinyl-[lipoprotein] + a 2-acyl-sn-glycero-3-phospholipid + H(+) [RHEA:48228]
